Solute transport > porins
Phyllostachys edulis, MapMan bin assignment (PLAZA 5.0)

Identifier: 24.4
Parent bin: Solute transport
Child terms with annotated genes: Solute transport > porins > voltage-gated anion channel (VDAC) (16); Solute transport > porins > outer membrane porin (OEP21) (1); Solute transport > porins > outer membrane porin (OEP23) (1); Solute transport > porins > outer membrane porin (OEP24) (2); Solute transport > porins > outer membrane porin (OEP37) (4); Solute transport > porins > outer membrane porin (OEP40) (4)

Solute transport > porins > voltage-gated anion channel (VDAC) (16):
PH02Gene05044, PH02Gene10039, PH02Gene11906, PH02Gene11984, PH02Gene15024, PH02Gene17237, PH02Gene21462, PH02Gene24293, PH02Gene27717, PH02Gene28697, PH02Gene30711, PH02Gene33395, PH02Gene38885, PH02Gene44533, PH02Gene46578, PH02Gene49046

Solute transport > porins > outer membrane porin (OEP21) (1):
- PH02Gene27911

Solute transport > porins > outer membrane porin (OEP23) (1):
PH02Gene31709

Solute transport > porins > outer membrane porin (OEP24) (2):
PH02Gene08920, PH02Gene21319

Solute transport > porins > outer membrane porin (OEP37) (4):
PH02Gene28328, PH02Gene27824, PH02Gene44096, PH02Gene42645

Solute transport > porins > outer membrane porin (OEP40) (4):
PH02Gene32271, PH02Gene27392, PH02Gene04622, PH02Gene12609
